CDP-diacylglycerol biosynthesis in Aspergillus novofumigatus IBT 16806

Class: Phospholipid metabolism. Proteins placed by automatic annotation (unreviewed entries).

Sub-pathway: CDP-diacylglycerol from sn-glycerol 3-phosphate
Step 3 of 3: phosphatidate cytidylyltransferase (EC 2.7.7.41). Genes: P174DRAFT_441876 (A0A2I1CAE7)
  a 1,2-diacyl-sn-glycero-3-phosphate + CTP + H(+) = a CDP-1,2-diacyl-sn-glycerol + diphosphate [RHEA:16229]

Not placed at a step:
Other members. Genes: P174DRAFT_503746 (A0A2I1C8F7)
